# Homologous recombination - Tenericutes bacterium MZ-XQ
KEGG pathway tbz03440
Organism: Tenericutes bacterium MZ-XQ (Prokaryotes > Bacteria > Mycoplasmatota > unclassified Tenericutes)
Genes are placed on KEGG's reference pathway by orthology. The organism may not use every step.
Class: Genetic Information Processing > Replication and repair

## Genes
  BK011_01605: single-stranded DNA-binding protein [K03111]
  BK011_05700: single-stranded DNA-binding protein [K03111]
  BK011_00020: hypothetical protein [K03629]
  BK011_04625: DNA repair protein RecO [K03584]
  BK011_10390: recombination protein RecR [K06187]
  BK011_04155: recombinase RecA [K03553]
  BK011_04420: DNA polymerase I [K02335; EC 2.7.7.7]
  BK011_05060: Holliday junction DNA helicase RuvA [K03550]
  BK011_05065: Holliday junction DNA helicase RuvB [K03551; EC 5.6.2.4]
  BK011_04905: hypothetical protein [K03655; EC 5.6.2.4]
  BK011_06185: hypothetical protein [K03581; EC 3.1.11.5]
  BK011_04855: hypothetical protein [K02337; EC 2.7.7.7]
  BK011_07320: hypothetical protein [K03763; EC 2.7.7.7]
  BK011_00010: DNA polymerase III subunit beta [K02338; EC 2.7.7.7]
  BK011_10400: hypothetical protein [K02343; EC 2.7.7.7]
  BK011_04175: DNA polymerase III subunit delta [K02340; EC 2.7.7.7]
  BK011_01305: hypothetical protein [K02341; EC 2.7.7.7]
  BK011_04170: hypothetical protein [K02342; EC 2.7.7.7]
  BK011_03825: primosomal protein N' [K04066; EC 5.6.2.4]
